MapMan bin: Photosynthesis > photophosphorylation > chlororespiration > NADH dehydrogenase-like (NDH) complex > electron donor-binding subcomplex E > component NdhT
Species: Tarenaya hassleriana
Database: MapMan bin assignment (PLAZA 5.0)
Identifier: 1.1.8.1.5.2
Parent bin: Photosynthesis > photophosphorylation > chlororespiration > NADH dehydrogenase-like (NDH) complex > electron donor-binding subcomplex E

Genes assigned to this bin (1):
- THA.LOC104806791
